Organism: Zea mays
Source: MapMan bin assignment (PLAZA 5.0)

Subgroup 1 (5):
- LOC103643709 (protein NETWORKED 1B)
- LOC100272971 (uncharacterized LOC100272971)
- LOC103626210 (protein NETWORKED 1A)
- LOC103643560 (protein NETWORKED 1D)
- LOC103640580 (protein NETWORKED 1A)

Subgroup 2 (8):
- LOC103630447 (uncharacterized LOC103630447)
- LOC103635773 (protein NETWORKED 2A)
- LOC103636524 (protein NETWORKED 2A)
- LOC103647964 (protein NETWORKED 2A)
- LOC103650681 (protein NETWORKED 2D)
- LOC103651040 (protein NETWORKED 2A)
- Zm00001eb265800
- Zm00001eb362130

Subgroup 3 (1):
LOC100279886

Subgroup 4 (4):
- Zm00001eb123210
- LOC100280515 (CENP-E like kinetochore protein)
- LOC100273891 (Protein NETWORKED 4A)
- LOC100274606 (uncharacterized LOC100274606)

MapMan bin: Cytoskeleton organisation > microfilament network > actin-membrane compartment interaction > NET-type actin-membrane nexus protein families
Identifier: 20.2.5.1
Parent bin: Cytoskeleton organisation > microfilament network > actin-membrane compartment interaction
Child terms with annotated genes: Cytoskeleton organisation > microfilament network > actin-membrane compartment interaction > NET-type actin-membrane nexus protein families > actin-binding protein (NET1) (5); Cytoskeleton organisation > microfilament network > actin-membrane compartment interaction > NET-type actin-membrane nexus protein families > actin-binding protein (NET2) (8); Cytoskeleton organisation > microfilament network > actin-membrane compartment interaction > NET-type actin-membrane nexus protein families > actin-binding protein (NET3) (1); Cytoskeleton organisation > microfilament network > actin-membrane compartment interaction > NET-type actin-membrane nexus protein families > actin-binding protein (NET4) (4)
